Vancomycin resistance - Corynebacterium jeddahense
KEGG pathway cjh01502
Organism: Corynebacterium jeddahense (Prokaryotes > Bacteria > Actinomycetota > Corynebacterium)
Projected from a reference pathway through KEGG orthologs, so not all of it need apply to this organism.
Only part of this genome's gene assignments is listed here.
Class: Human Diseases > Drug resistance: antimicrobial

Genes:
  mraY (CJEDD_08260): phospho-N-acetylmuramoyl-pentapeptide-transferase [K01000; EC 2.7.8.13]
  alr (CJEDD_02295): alanine racemase [K01775; EC 5.1.1.1]
  ddl (CJEDD_05910): D-alanine-D-alanine ligase [K01921; EC 6.3.2.4]
  murF (CJEDD_08265): UDP-N-acetylmuramoyl-tripeptide--D-alanyl-D-alanine ligase [K01929; EC 6.3.2.10]
  murG (CJEDD_08245): UDP-N-acetylglucosamine--N-acetylmuramyl-(pentapeptide) pyrophosphoryl-undecaprenol N-acetylglucosamine transferase [K02563; EC 2.4.1.227]
